Tetrahydrofolate interconversion in Nocardia macrotermitis

Class: One-carbon metabolism. Proteins placed by automatic annotation (unreviewed entries).

Member: glycine hydroxymethyltransferase (EC 2.1.2.1). Genes: glyA1 (NRB20_28740, A0A7K0D231)
  (6R)-5,10-methylene-5,6,7,8-tetrahydrofolate + glycine + H2O = (6S)-5,6,7,8-tetrahydrofolate + L-serine [RHEA:15481]
Member: methylenetetrahydrofolate reductase (NADH) (EC 1.5.1.54); methylenetetrahydrofolate reductase [NAD(P)H] (EC 1.5.1.20). Genes: metF (NRB20_44170, A0A7K0D6F8)
  (6S)-5-methyl-5,6,7,8-tetrahydrofolate + NAD(+) = (6R)-5,10-methylene-5,6,7,8-tetrahydrofolate + NADH + H(+) [RHEA:19821]
Member: methylenetetrahydrofolate dehydrogenase (NADP(+)) (EC 1.5.1.5); methenyltetrahydrofolate cyclohydrolase (EC 3.5.4.9). Genes: folD (NRB20_03780, A0A7K0CV17)
  (6R)-5,10-methylene-5,6,7,8-tetrahydrofolate + NADP(+) = (6R)-5,10-methenyltetrahydrofolate + NADPH [RHEA:22812]
  (6R)-5,10-methenyltetrahydrofolate + H2O = (6R)-10-formyltetrahydrofolate + H(+) [RHEA:23700]
